Organism: Sphingomonas oligophenolica. Proteins placed by automatic annotation (unreviewed entries).

Sub-pathway: L-glutamate 5-semialdehyde from L-glutamate
Step 1 of 2: glutamate 5-kinase (EC 2.7.2.11). Genes: proB (EAH84_02935, A0A502CN23), proB (EAH84_03865, A0A502CRW4)
  L-glutamate + ATP = L-glutamyl 5-phosphate + ADP [RHEA:14877]
Step 2 of 2: glutamate-5-semialdehyde dehydrogenase (EC 1.2.1.41). Genes: proA (EAH84_02925, A0A502CR63)
  L-glutamate 5-semialdehyde + phosphate + NADP(+) = L-glutamyl 5-phosphate + NADPH + H(+) [RHEA:19541]

Sub-pathway: L-proline from L-glutamate 5-semialdehyde
Step 1 of 1: pyrroline-5-carboxylate reductase (EC 1.5.1.2). Genes: proC (EAH84_08870, A0A502CI60)
  L-proline + NAD(+) = (S)-1-pyrroline-5-carboxylate + NADH + 2 H(+) [RHEA:14105]
  L-proline + NADP(+) = (S)-1-pyrroline-5-carboxylate + NADPH + 2 H(+) [RHEA:14109]
Step 1 of 1: pyrroline-5-carboxylate reductase (EC 1.5.1.2). Genes: proC (EAH84_02930, A0A502CM66)
  L-proline + NADP(+) = (S)-1-pyrroline-5-carboxylate + NADPH + 2 H(+) [RHEA:14109]
  L-proline + NAD(+) = (S)-1-pyrroline-5-carboxylate + NADH + 2 H(+) [RHEA:14105]

Pathway: L-proline biosynthesis (amino-acid biosynthesis) in Sphingomonas oligophenolica.
